Pathway: Oxidative phosphorylation - Oceanicola sp. D3
KEGG pathway ocd00190
Organism: Oceanicola sp. D3 (Prokaryotes > Bacteria > Alphaproteobacteria > Oceanicola)
The steps and any description are KEGG's general ones. This genome's genes are matched to them by orthology.
Only part of this genome's gene assignments is listed here.
Class: Metabolism > Energy metabolism

Reactions:
* Succinate + Quinone => Fumarate + Hydroquinone. Quinone + Succinate <=> Hydroquinone + Fumarate (R02164, EC 1.3.5.1). Catalysed by succinate dehydrogenase flavoprotein subunit: FHY55_05890; succinate dehydrogenase iron-sulfur subunit: FHY55_05910; succinate dehydrogenase cytochrome b subunit: sdhC (FHY55_05875); succinate dehydrogenase membrane anchor subunit: sdhD (FHY55_05880).
* Ubiquinone + NADH + H+ => Ubiquinol + NAD+. Ubiquinone + NADH + H+ + 4 H+ <=> Ubiquinol + NAD+ + 4 H+ (R11945, EC 7.1.1.2). Catalysed by NADH-quinone oxidoreductase subunit A: FHY55_09155; NADH-quinone oxidoreductase subunit B: FHY55_09160; NADH-quinone oxidoreductase subunit C: FHY55_09165; NADH-quinone oxidoreductase subunit D: FHY55_09175; NADH-quinone oxidoreductase subunit E: nuoE (FHY55_09185); NADH-quinone oxidoreductase subunit F: nuoF (FHY55_09195); NADH-quinone oxidoreductase subunit G: FHY55_09210; NADH-quinone oxidoreductase subunit H: nuoH (FHY55_09220); NADH-quinone oxidoreductase subunit I: nuoI (FHY55_09230); NADH-quinone oxidoreductase subunit J: FHY55_09240; NADH-quinone oxidoreductase subunit K: nuoK (FHY55_09250); NADH-quinone oxidoreductase subunit L: nuoL (FHY55_09255); NADH-quinone oxidoreductase subunit M: FHY55_09260; NADH-quinone oxidoreductase subunit N: nuoN (FHY55_09265).

Other genes on the map:
* ccoN (FHY55_03235): cytochrome-c oxidase, cbb3-type subunit I [K00404; EC 7.1.1.9]
* ccoO (FHY55_03230): cytochrome c oxidase cbb3-type subunit II [K00405]
* ccoP (FHY55_03220): cytochrome c oxidase cbb3-type subunit III [K00406]
* petA (FHY55_00770): ubiquinol-cytochrome c reductase iron-sulfur subunit [K00411; EC 7.1.1.8]
* FHY55_18660: cytochrome ubiquinol oxidase subunit I [K00425; EC 7.1.1.7]
* cydB (FHY55_18665): cytochrome d ubiquinol oxidase subunit II [K00426; EC 7.1.1.7]
* FHY55_07015: RNA degradosome polyphosphate kinase [K00937; EC 2.7.4.1]
* FHY55_17705: F0F1 ATP synthase subunit A [K02108]
* FHY55_17405: F0F1 ATP synthase subunit alpha [K02111; EC 7.1.2.2, 7.2.2.1]
* atpD (FHY55_17415): F0F1 ATP synthase subunit beta [K02112; EC 7.1.2.2, 7.2.2.1]
* FHY55_06595: protoheme IX farnesyltransferase [K02257; EC 2.5.1.141]
* FHY55_10440: heme A synthase [K02259; EC 1.17.99.9]
* ctaD (FHY55_14605): cytochrome c oxidase subunit I [K02274; EC 7.1.1.9]
* coxB (FHY55_06590): cytochrome c oxidase subunit II [K02275; EC 7.1.1.9]
* FHY55_06610: cytochrome c oxidase subunit 3 [K02276; EC 7.1.1.9]
* FHY55_17370: manganese-dependent inorganic pyrophosphatase [K15986; EC 3.6.1.1]
* ppk2 (FHY55_07125): polyphosphate kinase 2 [K22468; EC 2.7.4.34]
* ppk2 (FHY55_09920): polyphosphate kinase 2 [K22468; EC 2.7.4.34]

Modules complete in this genome:
* Cytochrome c oxidase, cbb3-type (M00156)
* NADH:quinone oxidoreductase, prokaryotes (M00144)
* Succinate dehydrogenase, prokaryotes (M00149)
* Cytochrome bc1 complex respiratory unit (M00151)
* Cytochrome c oxidase, prokaryotes (M00155)
* F-type ATPase, prokaryotes and chloroplasts (M00157)
